# O-Antigen nucleotide sugar biosynthesis - Streptomyces auratus
KEGG pathway sauh00541
Organism: Streptomyces auratus (Prokaryotes > Bacteria > Actinomycetota > Streptomyces)
Genes are placed on KEGG's reference pathway by orthology. The organism may not use every step.
Class: Metabolism > Glycan biosynthesis and metabolism

The O-antigen is a repetitive glycan polymer with a repeat unit of two to six sugar residues, and comprises the outermost and immunogenic domain of the lipopolysaccharide (map00540). Most of the sugar residues are derived from nucleotide sugars and the genes for their biosynthesis seem to be well conserved among Gram-negative bacterial species. They include UDP-sugars synthesized from Glc-1P via UDP-Glc or from GlcNAc-1P via UDP-GlcNAc, GDP-sugars synthesized from Fru-6P via GDP-Man, and dTDP-sugars and CDP-sugars synthesized from Glc-1P via dTDP-Glc and CDP-Glc, respectively. CMP-sugars are also synthesized from UDP-GlcNAc. The O-antigen nucleotide sugar biosynthesis genes often form gene clusters with glycosyltransferase genes and other processing genes such as for translocation and polymerization.

GDP-L-Fuc biosynthesis, GDP-Man => GDP-L-Fuc (module M01016, complete in this genome)
1) GDP-mannose => GDP-4-dehydro-6-deoxy-D-mannose. GDP-mannose <=> GDP-4-dehydro-6-deoxy-D-mannose + H2O (R00888, EC 4.2.1.47). Catalysed by GDPmannose 4,6-dehydratase: gmd (SU9_032385).
2) GDP-4-dehydro-6-deoxy-D-mannose => GDP-L-fucose. GDP-L-fucose + NADP+ <=> GDP-4-dehydro-6-deoxy-D-mannose + NADPH + H+ (R05692, EC 1.1.1.271). Catalysed by GDP-L-fucose synthase: SU9_032390.

dTDP-L-Rha biosynthesis, Glc-1P => dTDP-L-Rha (module M00793, partly present)
1) D-Glucose 1-phosphate => dTDP-glucose. dTTP + D-Glucose 1-phosphate <=> Diphosphate + dTDP-glucose (R02328, EC 2.7.7.24). Catalysed by glucose-1-phosphate thymidylyltransferase: SU9_032915.
2) dTDP-glucose => dTDP-4-oxo-6-deoxy-D-glucose. dTDP-glucose <=> dTDP-4-oxo-6-deoxy-D-glucose + H2O (R06513, EC 4.2.1.46). Catalysed by dTDP-glucose 4,6-dehydratase: rfbB (SU9_032920).
3) dTDP-4-oxo-6-deoxy-D-glucose => dTDP-4-dehydro-beta-L-rhamnose. Reaction R06514. No gene is listed for this step.
4) dTDP-4-dehydro-beta-L-rhamnose => dTDP-L-rhamnose. dTDP-L-rhamnose + NADP+ <=> dTDP-4-dehydro-beta-L-rhamnose + NADPH + H+ (R02777, EC 1.1.1.133). Catalysed by dTDP-4-dehydrorhamnose reductase: SU9_004760.

Further reactions
UDP-glucose => UDP-glucuronate. UDP-glucose + H2O + 2 NAD+ <=> UDP-glucuronate + 2 NADH + 2 H+ (R00286, EC 1.1.1.22). Catalysed by UDPglucose 6-dehydrogenase: SU9_013050.
N-Acetyl-D-mannosamine 6-phosphate <=> N-Acetylneuraminate 9-phosphate. N-Acetylneuraminate 9-phosphate + Orthophosphate <=> N-Acetyl-D-mannosamine 6-phosphate + Phosphoenolpyruvate + H2O (R04435, EC 2.5.1.56). Catalysed by N-acetylneuraminate synthase: SU9_021505.
UDP-N-acetyl-alpha-D-glucosamine => UDP-N-acetyl-2-amino-2-deoxy-D-glucuronate. UDP-N-acetyl-alpha-D-glucosamine + 2 NAD+ + H2O <=> UDP-N-acetyl-2-amino-2-deoxy-D-glucuronate + 2 NADH + 2 H+ (R00421, EC 1.1.1.136). Catalysed by UDP-N-acetyl-D-glucosamine dehydrogenase: SU9_004335, SU9_014480.
N-Acetyl-D-mannosamine => N-Acetylneuraminate. N-Acetylneuraminate + Orthophosphate <=> N-Acetyl-D-mannosamine + Phosphoenolpyruvate + H2O (R01804, EC 2.5.1.56). Catalysed by N-acetylneuraminate synthase: SU9_021505.
D-Mannose 1-phosphate <=> GDP-mannose. GTP + D-Mannose 1-phosphate <=> Diphosphate + GDP-mannose (R00885, EC 2.7.7.13). Catalysed by mannose-1-phosphate guanylyltransferase: SU9_012985; mannose-1-phosphate guanylyltransferase / phosphomannomutase: SU9_003570.
D-Glucose 1-phosphate <=> UDP-glucose. UTP + D-Glucose 1-phosphate <=> Diphosphate + UDP-glucose (R00289, EC 2.7.7.9). Catalysed by UTP--glucose-1-phosphate uridylyltransferase: galU (SU9_013775).
N-Acetyl-alpha-D-glucosamine 1-phosphate => UDP-N-acetyl-alpha-D-glucosamine. UTP + N-Acetyl-alpha-D-glucosamine 1-phosphate <=> Diphosphate + UDP-N-acetyl-alpha-D-glucosamine (R00416, EC 2.7.7.23). Catalysed by bifunctional UDP-N-acetylglucosamine pyrophosphorylase / glucosamine-1-phosphate N-acetyltransferase: glmU (SU9_013440).

Compounds on the reference map, across all species
UDP-glucose; UDP-N-acetyl-alpha-D-glucosamine; UDP-alpha-D-galactose; D-Fructose 6-phosphate; GDP-mannose; D-Glucose 1-phosphate; CMP-N-acetylneuraminate; UDP-glucuronate; UDP-N-acetyl-D-galactosamine; N-Acetylneuraminate; D-Mannose 6-phosphate; GDP-L-fucose; CDP-glucose; UDP-D-galacturonate; D-Mannose 1-phosphate; N-Acetyl-D-mannosamine; dTDP-4-dehydro-beta-L-rhamnose; dTDP-glucose; UDP-N-acetyl-D-mannosamine; CDP-4-dehydro-6-deoxy-D-glucose; GDP-4-dehydro-6-deoxy-D-mannose; CDP-abequose; UDP-L-iduronate; GDP-6-deoxy-D-talose; GDP-6-deoxy-D-mannose; dTDP-6-deoxy-beta-L-talose; dTDP-L-rhamnose; CDP-3,6-dideoxy-D-glucose; CDP-3,6-dideoxy-D-mannose; UDP-alpha-D-galactofuranose; dTDP-4-amino-4,6-dideoxy-D-glucose; CDP-4-dehydro-3,6-dideoxy-D-glucose; dTDP-4-amino-4,6-dideoxy-D-galactose; N-Acetyl-alpha-D-glucosamine 1-phosphate; UDP-N-acetyl-2-amino-2-deoxy-D-glucuronate; UDP-2-acetamido-4-dehydro-2,6-dideoxyglucose; UDP-2-acetamido-4-amino-2,4,6-trideoxy-alpha-D-glucose; dTDP-4-acetamido-4,6-dideoxy-D-glucose; UDP-N-acetyl-D-mannosaminouronate; dTDP-D-fucose; dTDP-4-oxo-6-deoxy-D-glucose; dTDP-3-oxo-6-deoxy-D-glucose; dTDP-3-amino-3,6-dideoxy-D-glucose; UDP-N-acetyl-D-galactosaminuronic acid; CDP-4-dehydro-3,6-dideoxy-D-glucose epimer; CDP-ascarylose; UDP-2,3-diacetamido-2,3-dideoxy-alpha-D-glucuronate; UDP-2,3-diacetamido-2,3-dideoxy-alpha-D-mannuronate; UDP-2-acetamido-2,6-dideoxy-beta-L-arabino-hexos-4-ulose; dTDP-3-amino-3,6-dideoxy-alpha-D-galactopyranose; dTDP-3-dehydro-6-deoxy-alpha-D-galactopyranose; UDP-4-amino-4,6-dideoxy-N-acetyl-beta-L-altrosamine; UDP-2,4-bis(acetamido)-2,4,6-trideoxy-beta-L-altropyranose; 2,4-Bis(acetamido)-2,4,6-trideoxy-beta-L-altropyranose; Pseudaminic acid; CMP-pseudaminic acid; dTDP-3-acetamido-3,6-dideoxy-alpha-D-galactopyranose; UDP-2-acetamido-3-amino-2,3-dideoxy-alpha-D-glucuronate; UDP-2-acetamido-2-deoxy-alpha-D-ribo-hex-3-uluronate; dTDP-4-acetamido-4,6-dideoxy-alpha-D-galactose; GDP-4-dehydro-3,6-dideoxy-alpha-D-mannose; GDP-beta-L-colitose; GDP-4-amino-4,6-dideoxy-alpha-D-mannose; GDP-4-acetamido-4,6-dideoxy-alpha-D-mannose; dTDP-alpha-D-fucofuranose; UDP-2-acetamido-2,6-dideoxy-beta-L-talose; UDP-2-acetamido-2,6-dideoxy-beta-L-lyxo-4-hexulose; UDP-N-acetyl-beta-L-fucosamine; UDP-2-acetamido-2-deoxy-alpha-D-galacturonamide; UDP-2,3-dideoxy-2-acetamido-3-acetamidino-alpha-D-mannuronic acid; UDP-2-acetamido-4-(D-alanylamino)-2,4,6-trideoxy-alpha-D-glucopyranose; UDP-2-acetamido-4-(D-alanylamino)-2,4,6-trideoxy-alpha-D-mannopyranose; 2-Acetamido-4-(D-alanylamino)-2,4,6-trideoxy-D-mannopyranose; 5-N-Acetyl-7-N-(D-alanyl)-legionaminic acid; CMP-5-N-acetyl-7-N-(D-alanyl)-legionaminic acid; UDP-2,4-diacetamido-2,4,6-trideoxy-beta-L-idose; UDP-2,4-diacetamido-2,4,6-trideoxy-beta-L-gulose; 2,4-Diacetamido-2,4,6-trideoxy-beta-L-gulose; 5,7-Diacetamido-3,5,7,9-tetradeoxy-L-glycero-D-galacto-non-2-ulosonic acid; CMP-5,7-diacetamido-3,5,7,9-tetradeoxy-L-glycero-D-galacto-non-2-ulosonic acid; dTDP-3-acetamido-3,6-dideoxy-alpha-D-glucose; UDP-2-acetamido-2,6-dideoxy-beta-L-mannose; UDP-2-acetamido-2,6-dideoxy-beta-L-glucose; UDP-2-acetamido-2,6-dideoxy-alpha-D-galactose; UDP-2-acetamido-2,6-dideoxy-alpha-D-glucose; UDP-2,6-dideoxy-2-acetamidino-beta-L-galactose; UDP-4-amino-4,6-dideoxy-N-acetyl-beta-L-idosamine; GDP-N-formyl-alpha-D-perosamine; UDP-2-acetamido-4-amino-2,4,6-trideoxy-D-galactose; UDP-2-acetamido-2-deoxy-L-altruronic acid

Modules complete in this genome
GDP-L-Fuc biosynthesis, GDP-Man => GDP-L-Fuc (M01016)

Related pathways
Amino sugar and nucleotide sugar metabolism
